AMP biosynthesis via de novo pathway in Shinella kummerowiae

Class: Purine metabolism. Proteins placed by automatic annotation (unreviewed entries).

Sub-pathway: AMP from IMP
Step 1 of 2: adenylosuccinate synthase (EC 6.3.4.4). Genes: purA (GR138_20325, A0A6N8SKY4)
  IMP + L-aspartate + GTP = N(6)-(1,2-dicarboxyethyl)-AMP + GDP + phosphate + 2 H(+) [RHEA:15753]
Step 2 of 2: adenylosuccinate lyase (EC 4.3.2.2). Genes: GR138_13280 (A0A6N8SAS4)
  N(6)-(1,2-dicarboxyethyl)-AMP = fumarate + AMP [RHEA:16853]
  (2S)-2-[5-amino-1-(5-phospho-beta-D-ribosyl)imidazole-4-carboxamido]succinate = 5-amino-1-(5-phospho-beta-D-ribosyl)imidazole-4-carboxamide + fumarate [RHEA:23920]
